Pathway: Valine, leucine and isoleucine biosynthesis - Corynebacterium liangguodongii
KEGG pathway clia00290
Organism: Corynebacterium liangguodongii (Prokaryotes > Bacteria > Actinomycetota > Corynebacterium)
Genes are placed on KEGG's reference pathway by orthology. The organism may not use every step.
Class: Metabolism > Amino acid metabolism

Valine/isoleucine biosynthesis, pyruvate => valine / 2-oxobutanoate => isoleucine (module M00019, complete in this genome)
1) Pyruvate => (S)-2-Acetolactate. (S)-2-Acetolactate + CO2 <=> 2 Pyruvate (R00226, EC 2.2.1.6). Catalysed by acetolactate synthase I/II/III large subunit: C3E79_04735; acetolactate synthase I/III small subunit: C3E79_04740.
2) (S)-2-Acetolactate <=> 3-Hydroxy-3-methyl-2-oxobutanoic acid (R05071, EC 1.1.1.86). Catalysed by ketol-acid reductoisomerase: C3E79_04745.
3) 3-Hydroxy-3-methyl-2-oxobutanoic acid <=> (R)-2,3-Dihydroxy-3-methylbutanoate. (R)-2,3-Dihydroxy-3-methylbutanoate + NADP+ <=> 3-Hydroxy-3-methyl-2-oxobutanoic acid + NADPH + H+ (R04440, EC 1.1.1.86). Catalysed by ketol-acid reductoisomerase: C3E79_04745.
Alternative to steps 2-3: (S)-2-Acetolactate => (R)-2,3-Dihydroxy-3-methylbutanoate. (R)-2,3-Dihydroxy-3-methylbutanoate + NADP+ <=> (S)-2-Acetolactate + NADPH + H+ (R04439, EC 1.1.1.86). Catalysed by ketol-acid reductoisomerase: C3E79_04745.
4) (R)-2,3-Dihydroxy-3-methylbutanoate => 3-Methyl-2-oxobutanoic acid. (R)-2,3-Dihydroxy-3-methylbutanoate <=> 3-Methyl-2-oxobutanoic acid + H2O (R04441, EC 4.2.1.9). Catalysed by dihydroxy-acid dehydratase: C3E79_04720.
5) 3-Methyl-2-oxobutanoic acid => L-Valine. L-Valine + 2-Oxoglutarate <=> 3-Methyl-2-oxobutanoic acid + L-Glutamate (R01214, EC 2.6.1.42). Catalysed by branched-chain amino acid aminotransferase: C3E79_07715.
6) New starting compound: 2-Oxobutanoate => (S)-2-Aceto-2-hydroxybutanoate. Pyruvate + 2-Oxobutanoate <=> (S)-2-Aceto-2-hydroxybutanoate + CO2 (R08648, EC 2.2.1.6). Catalysed by acetolactate synthase I/II/III large subunit: C3E79_04735; acetolactate synthase I/III small subunit: C3E79_04740.
7) (S)-2-Aceto-2-hydroxybutanoate <=> (R)-3-Hydroxy-3-methyl-2-oxopentanoate (R05069, EC 1.1.1.86). Catalysed by ketol-acid reductoisomerase: C3E79_04745.
8) (R)-3-Hydroxy-3-methyl-2-oxopentanoate <=> (R)-2,3-Dihydroxy-3-methylpentanoate. (R)-2,3-Dihydroxy-3-methylpentanoate + NADP+ <=> (R)-3-Hydroxy-3-methyl-2-oxopentanoate + NADPH + H+ (R05068, EC 1.1.1.86). Catalysed by ketol-acid reductoisomerase: C3E79_04745.
9) (R)-2,3-Dihydroxy-3-methylpentanoate => (S)-3-Methyl-2-oxopentanoic acid. (R)-2,3-Dihydroxy-3-methylpentanoate <=> (S)-3-Methyl-2-oxopentanoic acid + H2O (R05070, EC 4.2.1.9). Catalysed by dihydroxy-acid dehydratase: C3E79_04720.
10) (S)-3-Methyl-2-oxopentanoic acid => L-Isoleucine. L-Isoleucine + 2-Oxoglutarate <=> (S)-3-Methyl-2-oxopentanoic acid + L-Glutamate (R02199, EC 2.6.1.42). Catalysed by branched-chain amino acid aminotransferase: C3E79_07715.

Leucine biosynthesis, 2-oxoisovalerate => 2-oxoisocaproate (module M00432, complete in this genome)
1) 3-Methyl-2-oxobutanoic acid + Acetyl-CoA => alpha-Isopropylmalate. alpha-Isopropylmalate + CoA <=> Acetyl-CoA + 3-Methyl-2-oxobutanoic acid + H2O (R01213, EC 2.3.3.13). Catalysed by 2-isopropylmalate synthase: leuA (C3E79_00800).
2) alpha-Isopropylmalate <=> (2R,3S)-3-Isopropylmalate. alpha-Isopropylmalate <=> 2-Isopropylmaleate + H2O (R03968, EC 4.2.1.33). Catalysed by 3-isopropylmalate/(R)-2-methylmalate dehydratase large subunit: leuC (C3E79_04895); 3-isopropylmalate/(R)-2-methylmalate dehydratase small subunit: leuD (C3E79_04900). Then: (2R,3S)-3-Isopropylmalate <=> 2-Isopropylmaleate + H2O (R04001, EC 4.2.1.33). Catalysed by 3-isopropylmalate/(R)-2-methylmalate dehydratase large subunit: leuC; 3-isopropylmalate/(R)-2-methylmalate dehydratase small subunit: leuD.
3) (2R,3S)-3-Isopropylmalate => 4-Methyl-2-oxopentanoate. (2R,3S)-3-Isopropylmalate + NAD+ <=> (2S)-2-Isopropyl-3-oxosuccinate + NADH + H+ (R04426, EC 1.1.1.85). Catalysed by 3-isopropylmalate dehydrogenase: C3E79_04780. Then: 4-Methyl-2-oxopentanoate + CO2 <=> (2S)-2-Isopropyl-3-oxosuccinate (R01652). Non-enzymatic.

Isoleucine biosynthesis, pyruvate => 2-oxobutanoate (module M00535, partly present)
1) Pyruvate => (R)-2-Methylmalate. Reaction R07399. No gene is listed for this step.
2) (R)-2-Methylmalate => 2-Methylmaleate. (R)-2-Methylmalate <=> 2-Methylmaleate + H2O (R03896, EC 4.2.1.35). Catalysed by 3-isopropylmalate/(R)-2-methylmalate dehydratase large subunit: leuC; 3-isopropylmalate/(R)-2-methylmalate dehydratase small subunit: leuD.
3) 2-Methylmaleate => D-erythro-3-Methylmalate. 2-Methylmaleate + H2O <=> D-erythro-3-Methylmalate (R03898, EC 4.2.1.35). Catalysed by 3-isopropylmalate/(R)-2-methylmalate dehydratase large subunit: leuC; 3-isopropylmalate/(R)-2-methylmalate dehydratase small subunit: leuD.
4) D-erythro-3-Methylmalate => 2-Oxobutanoate. 2-Oxobutanoate + CO2 + NADH + H+ <=> D-erythro-3-Methylmalate + NAD+ (R00994, EC 1.1.1.85). Catalysed by 3-isopropylmalate dehydrogenase: C3E79_04780.

Further reactions
L-Threonine => 2-Oxobutanoate. L-Threonine <=> 2-Oxobutanoate + Ammonia (R00996, EC 4.3.1.19). Catalysed by threonine dehydratase: C3E79_07425.
3-Methyl-2-oxobutanoic acid <=> L-Valine. L-Valine + Pyruvate <=> 3-Methyl-2-oxobutanoic acid + L-Alanine (R01215, EC 2.6.1.66). Catalysed by alanine-synthesizing transaminase: C3E79_09910.
L-Leucine <=> 4-Methyl-2-oxopentanoate. L-Leucine + 2-Oxoglutarate <=> 4-Methyl-2-oxopentanoate + L-Glutamate (R01090, EC 2.6.1.42). Catalysed by branched-chain amino acid aminotransferase: C3E79_07715.

Modules complete in this genome
Valine/isoleucine biosynthesis, pyruvate => valine / 2-oxobutanoate => isoleucine (M00019)
Isoleucine biosynthesis, threonine => 2-oxobutanoate => isoleucine (M00570)
Leucine biosynthesis, 2-oxoisovalerate => 2-oxoisocaproate (M00432)
